# Protein biosynthesis > mRNA quality control > NGD No-Go Decay > Ribosome-associated Quality Control (RQC) complex > component RQC2

Organism: Prasinoderma coloniale
Source: MapMan bin assignment (PLAZA 5.0)

Genes assigned to this bin (1):
- PRCOL_00000926

Identifier: 17.3.3.2.3
Parent bin: Protein biosynthesis > mRNA quality control > NGD No-Go Decay > Ribosome-associated Quality Control (RQC) complex
